One subsystem of AGORA2 Escherichia sp 4 1 40B, a genome-scale metabolic model of Escherichia sp 4 1 40B, version 2.01: 11 reactions and 13 genes.

1. 4-hydroxy-tetrahydrodipicolinate synthase
   L-Aspartate 4-semialdehyde + Pyruvate <-> 4-hydroxy-tetrahydrodipicolinate + H2O + H+  (cytosol)
   Genes: 457401.3.922.peg

2. 4-hydroxy-tetrahydrodipicolinate reductase
   4-hydroxy-tetrahydrodipicolinate + H+ + NADH <-> H2O + NAD+ + 2,3,4,5-Tetrahydrodipicolinate  (cytosol)
   Genes: 457401.3.3530.peg

3. tetrahydrodipicolinate succinylase, EC 2.3.1.117
   H2O + Succinyl-CoA + 2,3,4,5-Tetrahydrodipicolinate -> CoA + N-Succinyl-2-L-amino-6-oxoheptanedioate  (cytosol)
   Genes: 457401.3.3670.peg

4. succinyldiaminopimelate transaminase, EC 2.6.1.17
   2-Oxoglutarate + N-Succinyl-LL-2,6-diaminoheptanedioate <-> L-glutamate + N-Succinyl-2-L-amino-6-oxoheptanedioate  (cytosol)
   Genes: 457401.3.4345_8.peg

5. N-acetyl-L,L-diaminopimelate deacetylase, EC 3.5.1.47
   H2O + N6-Acetyl-LL-2,6-diaminoheptanedioate <-> LL-2,6-Diaminoheptanedioate + Acetate  (cytosol)
   Genes: 457401.3.4593_17.peg

6. diaminopimelate epimerase, EC 5.1.1.7
   LL-2,6-Diaminoheptanedioate <-> meso-2,6-Diaminoheptanedioate  (cytosol)
   Genes: 457401.3.peg.4593

7. diaminopimelate decarboxylase, EC 4.1.1.20
   meso-2,6-Diaminoheptanedioate + H+ -> CO2 + L-lysine  (cytosol)
   Genes: 457401.3.1996_21.peg or 457401.3.4607_22.peg

8. lysine decarboxylase, EC 4.1.1.18
   H+ + L-lysine -> 1,5-Diaminopentane + CO2  (cytosol)
   Genes: 457401.3.peg.3691 or 457401.3.peg.3731

9. dihydrodipicolinate synthase, EC 4.3.3.7
   L-Aspartate 4-semialdehyde + Pyruvate -> 2,3-Dihydrodipicolinate + 2 H2O + H+  (cytosol)
   Genes: 457401.3.peg.922

10. dihydrodipicolinate reductase (NADPH), EC 1.3.1.26
   2,3-Dihydrodipicolinate + H+ + NADPH -> NADP+ + 2,3,4,5-Tetrahydrodipicolinate  (cytosol)
   Genes: 457401.3.peg.3530

11. succinyl-diaminopimelate desuccinylase, EC 3.5.1.18
   H2O + N-Succinyl-LL-2,6-diaminoheptanedioate -> LL-2,6-Diaminoheptanedioate + Succinate  (cytosol)
   Genes: 457401.3.930.peg

Genes: 457401.3.3530.peg, 457401.3.922.peg, 457401.3.4593_17.peg, 457401.3.1996_21.peg, 457401.3.4607_22.peg, 457401.3.peg.4593, 457401.3.peg.3530, 457401.3.peg.922, 457401.3.peg.3691, 457401.3.peg.3731, 457401.3.930.peg, 457401.3.4345_8.peg, 457401.3.3670.peg

Subsystem: Lysine metabolism